oleate biosynthesis I (plants)

Organism: Thellungiella parvula
Source: TparvulaCyc enzyme list, placed on PMN pathways by enzyme name (computationally predicted pathway/genome database)

Reactions in order:
1. a stearoyl-[acp] + 2 reduced ferredoxin [iron-sulfur] cluster + dioxygen + 2 H+ => an oleoyl-[acp] + 2 oxidized ferredoxin [iron-sulfur] cluster + 2 H2O (EC 1.14.19.2; RXN-7903)
   enzyme: stearoyl-[acyl-carrier-protein] 9-desaturase, encoded by TP6G27920, TP6G27930, TP4G25780, TP1G32960, TP3G01650, TP3G01660
2. an oleoyl-[acp] + H2O => a soluble [acyl-carrier protein] + oleate + H+ (EC 3.1.2.14; 3.1.2.14-RXN)
   enzyme: Oleoyl-[acyl-carrier-protein] hydrolase, encoded by TP3G22690, TP3G22700, TP7G10310, TP1G07170
3. oleate + coenzyme A + ATP => oleoyl-CoA + AMP + diphosphate (EC 6.2.1.3; RXN-9644)
   enzyme: acyl-CoA synthetase, encoded by TP3G23190, TP4G29210, TP7G21800, TP1G36280, TP2G00330, TP5G32740, TP2G20760, TP6G06430, TP3G04900

Genes (19): TP6G27920, TP6G27930, TP4G25780, TP1G32960, TP3G01650, TP3G01660, TP3G22690, TP3G22700, TP7G10310, TP1G07170, TP3G23190, TP4G29210, TP7G21800, TP1G36280, TP2G00330, TP5G32740, TP2G20760, TP6G06430, TP3G04900

Identifier: PWY-5147
Synonyms: stearoyl-ACP desaturation pathway
Pathway class: Oleate Biosynthesis
Part of: superpathway of fatty acid biosynthesis II (plant)
Linked pathways: a stearoyl-[acp] -> stearate biosynthesis II (bacteria and plants)
Evidence in the reference record: computational

Summary (from the reference record of this pathway):
In most plants, the primary products of the fatty acid biosynthesis pathway (fatty acid elongation -- saturated) are palmitoyl-ACP (16:0-ACP) and stearoyl-ACP (18:0-ACP) which give rise to the two commonly found saturated fatty acids palmitate (16:0) and stearate (18:0) respectively. In addition to saturated fatty acids, plants also produce a large amount of unsaturated fatty acids such as 16:1, 16:2, 16:3, 18:1, 18:2, and 18:3. Stearoyl-ACP desaturase (a delta9 desaturase) is ubiquitous to plants. It introduces the first double bond to stearoyl-ACP in generating oleoyl-ACP (18:1-ACP) which gives rise to oleate (18:1), the most common mono-unsaturated fatty acid. After free oleate and palmitate have been incorporated into lipids, additional double bounds are inserted to give rise to 16:1, 16:2, 16:3, 18:2, and 18:3 unsaturated fatty acids (glycolipid desaturation, phospholipid desaturation).
